A KEGG organism pathway
Organism: Pseudoalteromonas tetraodonis (Prokaryotes > Bacteria > other Gammaproteobacteria > Pseudoalteromonas)
Projected from a reference pathway through KEGG orthologs, so not all of it need apply to this organism.

## Reaction sequence 1
Step 1: 3-Phospho-D-glycerate => 3-Phosphonooxypyruvate. 3-Phospho-D-glycerate + NAD+ <=> 3-Phosphonooxypyruvate + NADH + H+ (R01513, EC 1.1.1.95). Catalysed by D-3-phosphoglycerate dehydrogenase / 2-oxoglutarate reductase: serA (PTET_a2708).
Step 2: 3-Phosphonooxypyruvate => O-Phospho-L-serine. O-Phospho-L-serine + 2-Oxoglutarate <=> 3-Phosphonooxypyruvate + L-Glutamate (R04173, EC 2.6.1.52). Catalysed by phosphoserine aminotransferase: serC (PTET_a1695).
Step 3: O-Phospho-L-serine => L-Serine. O-Phospho-L-serine + H2O <=> L-Serine + Orthophosphate (R00582, EC 3.1.3.3). Catalysed by phosphoserine phosphatase: serB (PTET_a2712).

## Reaction sequence 2 (genes listed for only part of it)
Step 1: Glycine => L-Serine. 5,10-Methylenetetrahydrofolate + Glycine + H2O <=> Tetrahydrofolate + L-Serine (R00945, EC 2.1.2.1). Catalysed by glycine hydroxymethyltransferase: glyA (PTET_a0757).
Step 2: L-Serine => Hydroxypyruvate. Reaction R00588. No gene is listed for this step.
Step 3: Hydroxypyruvate => D-Glycerate. D-Glycerate + NAD+ <=> Hydroxypyruvate + NADH + H+ (R01388, EC 1.1.1.29). Catalysed by glycerate dehydrogenase: hprA (PTET_a2969).
Step 4: D-Glycerate => 2-Phospho-D-glycerate. Reaction R08572. No gene is listed for this step.
Step 5: 2-Phospho-D-glycerate <=> Phosphoenolpyruvate. 2-Phospho-D-glycerate <=> Phosphoenolpyruvate + H2O (R00658, EC 4.2.1.11). Catalysed by enolase 1/2/3: eno (PTET_a2630).
Step 6: Phosphoenolpyruvate => Oxaloacetate. Orthophosphate + Oxaloacetate <=> H2O + Phosphoenolpyruvate + CO2 (R00345, EC 4.1.1.31). Catalysed by phosphoenolpyruvate carboxylase: ppc (PTET_b0488).
Step 7: Oxaloacetate => (S)-Malate. (S)-Malate + NAD+ <=> Oxaloacetate + NADH + H+ (R00342, EC 1.1.1.37). Catalysed by malate dehydrogenase: mdh (PTET_a3079).
Step 8: (S)-Malate => L-Malyl-CoA. Reaction R01256. No gene is listed for this step.
Step 9: L-Malyl-CoA => Glyoxylate. Reaction R00473. No gene is listed for this step.
Step 10: Glyoxylate => Glycine. Reaction R00588. No gene is listed for this step.

## Reaction sequence 3 (genes listed for only part of it)
Step 1: Formaldehyde => Glycerone. Reaction R01440. No gene is listed for this step.
Step 2: Glycerone => Glycerone phosphate. Reaction R01011. No gene is listed for this step.
Step 3: Glycerone phosphate <=> D-Fructose 1,6-bisphosphate. D-Fructose 1,6-bisphosphate <=> Glycerone phosphate + D-Glyceraldehyde 3-phosphate (R01068, EC 4.1.2.13). Catalysed by fructose-bisphosphate aldolase, class II: fbaA (PTET_a2809).
Step 4: D-Fructose 1,6-bisphosphate => D-Fructose 6-phosphate. D-Fructose 1,6-bisphosphate + H2O <=> D-Fructose 6-phosphate + Orthophosphate (R00762, EC 3.1.3.11). Catalysed by fructose-1,6-bisphosphatase I: fbp (PTET_a0374).

## Further reactions
  Acetate <=> Acetyl phosphate. ATP + Acetate <=> ADP + Acetyl phosphate (R00315, EC 2.7.2.1). Catalysed by acetate kinase: ackA (PTET_a1570).
  Acetyl phosphate <=> Acetyl-CoA. Acetyl-CoA + Orthophosphate <=> CoA + Acetyl phosphate (R00230, EC 2.3.1.8). Catalysed by phosphate acetyltransferase: pta (PTET_a1569).
  Acetate <=> Acetyl-CoA. ATP + Acetate + CoA <=> AMP + Diphosphate + Acetyl-CoA (R00235, EC 6.2.1.1). Catalysed by acetyl-CoA synthetase: acs (PTET_a2672).
  (2R)-3-Sulfolactate => 3-Sulfopyruvate. (2R)-3-Sulfolactate + NAD+ <=> 3-Sulfopyruvate + NADH + H+ (R07136, EC 1.1.1.37). Catalysed by malate dehydrogenase: mdh.
  D-Fructose 6-phosphate => D-Fructose 1,6-bisphosphate. ATP + D-Fructose 6-phosphate <=> ADP + D-Fructose 1,6-bisphosphate (R00756, EC 2.7.1.11). Catalysed by 6-phosphofructokinase 1: pfkA (PTET_a1781).
  L-Serine => 5,10-Methylenetetrahydromethanopterin. L-Serine + 5,6,7,8-Tetrahydromethanopterin <=> 5,10-Methylenetetrahydromethanopterin + Glycine + H2O (R09099, EC 2.1.2.1). Catalysed by glycine hydroxymethyltransferase: glyA.
  2-Phospho-D-glycerate <=> 3-Phospho-D-glycerate (R01518, EC 5.4.2.11, 5.4.2.12). Catalysed by 2,3-bisphosphoglycerate-dependent phosphoglycerate mutase: PTET_a2484; 2,3-bisphosphoglycerate-independent phosphoglycerate mutase: gpmI (PTET_a3119).
  Pyruvate => Phosphoenolpyruvate. ATP + Pyruvate + H2O <=> AMP + Phosphoenolpyruvate + Orthophosphate (R00199, EC 2.7.9.2). Catalysed by pyruvate, water dikinase: pps (PTET_b0777).
  S-(Hydroxymethyl)glutathione => S-Formylglutathione. S-(Hydroxymethyl)glutathione + NAD+ <=> S-Formylglutathione + NADH + H+ (R06983, EC 1.1.1.284). Catalysed by S-(hydroxymethyl)glutathione dehydrogenase / alcohol dehydrogenase: frmA (PTET_a1648).
  S-Formylglutathione => Formate. S-Formylglutathione + H2O <=> Formate + Glutathione (R00527, EC 3.1.2.12). Catalysed by S-formylglutathione hydrolase: frmB (PTET_a1646).

This pathway is Methane metabolism - Pseudoalteromonas tetraodonis.
KEGG pathway ptd00680
Class: Metabolism > Energy metabolism

Methane is metabolized principally by methanotrophs and methanogens in the global carbon cycle. Methanotrophs consume methane as the only source of carbon, while methanogens produce methane as a metabolic byproduct. Methylotrophs, which are microorganisms that can obtain energy for growth by oxidizing one-carbon compounds, such as methanol and methane, are situated between methanotrophs and methanogens. Methanogens can obtain energy for growth by converting a limited number of substrates to methane under anaerobic conditions. Three types of methanogenic pathways are known: CO2 to methane, methanol to methane, and acetate to methane. Methanogens use 2-mercaptoethanesulfonate (CoM; coenzyme M) as the terminal methyl carrier in methanogenesis and have four enzymes for CoM biosynthesis. Coenzyme B-Coenzyme M heterodisulfide reductase (Hdr), requiring for the final reaction steps of methanogenic pathway, is divided into two types: cytoplasmic HdrABC in most methanogens and membrane-bound HdrED in Methanosarcina species. In methanotrophs and methyltrophs methane is oxidized to form formaldehyde, which is at the diverging point for further oxidation to CO2 for energy source and assimilation for biosynthesis. There are three pathways that convert formaldehyde to C2 or C3 compounds: serine pathway, ribulose monophosphate pathway, and xylulose monophosphate pathway. The first two pathways are found in prokaryotes and the third is found in yeast. As a special case of methylotrophs, various amines can be used as carbon sources in trimethylamine metabolism.

## Modules complete in this genome
  Serine biosynthesis, glycerate-3P => serine (M00020)
